Organism: Mastigocoleus testarum BC008. Proteins placed by automatic annotation (unreviewed entries).

Sub-pathway: GMP from XMP (L-Gln route)
Step 1 of 1: GMP synthase (glutamine-hydrolyzing) (EC 6.3.5.2). Genes: guaA (BC008_32760, A0A0V7ZWC6)
  XMP + L-glutamine + ATP + H2O = GMP + L-glutamate + AMP + diphosphate + 2 H(+) [RHEA:11680]

Pathway: GMP biosynthesis (purine metabolism) in Mastigocoleus testarum BC008.
